Ribosome - Verminephrobacter eiseniae
KEGG pathway vei03010
Organism: Verminephrobacter eiseniae (Prokaryotes > Bacteria > Betaproteobacteria > Verminephrobacter)
Derived from the reference map by orthology, which does not show that the pathway is active here.
Class: Genetic Information Processing > Translation

## Genes
- Veis_3124: SSU ribosomal protein S1P [K02945]
- Veis_1438: SSU ribosomal protein S2P [K02967]
- Veis_1270: SSU ribosomal protein S3P [K02982]
- Veis_2302: SSU ribosomal protein S4P [K02986]
- Veis_2308: SSU ribosomal protein S5P [K02988]
- Veis_0981: SSU ribosomal protein S6P [K02990]
- Veis_1260: SSU ribosomal protein S7P [K02992]
- Veis_2311: SSU ribosomal protein S8P [K02994]
- Veis_2639: SSU ribosomal protein S9P [K02996]
- Veis_1263: SSU ribosomal protein S10P [K02946]
- Veis_2303: SSU ribosomal protein S11P [K02948]
- Veis_1259: SSU ribosomal protein S12P [K02950]
- Veis_2304: SSU ribosomal protein S13P [K02952]
- Veis_2312: SSU ribosomal protein S14P [K02954]
- Veis_2818: SSU ribosomal protein S15P [K02956]
- Veis_3939: SSU ribosomal protein S16P [K02959]
- Veis_1273: SSU ribosomal protein S17P [K02961]
- Veis_0983: SSU ribosomal protein S18P [K02963]
- Veis_1268: SSU ribosomal protein S19P [K02965]
- Veis_1777: SSU ribosomal protein S20P [K02968]
- Veis_2996: SSU ribosomal protein S21P [K02970]
- Veis_2261: LSU ribosomal protein L1P [K02863]
- Veis_1267: LSU ribosomal protein L2P [K02886]
- Veis_1264: LSU ribosomal protein L3P [K02906]
- Veis_1265: LSU ribosomal protein L4P [K02926]
- Veis_2313: LSU ribosomal protein L5P [K02931]
- Veis_2310: LSU ribosomal protein L6P [K02933]
- Veis_2263: LSU ribosomal protein L12P [K02935]
- Veis_0984: LSU ribosomal protein L9P [K02939]
- Veis_2262: LSU ribosomal protein L10P [K02864]
- Veis_2260: LSU ribosomal protein L11P [K02867]
- Veis_2638: LSU ribosomal protein L13P [K02871]
- Veis_2315: LSU ribosomal protein L14P [K02874]
- Veis_2306: LSU ribosomal protein L15P [K02876]
- Veis_1271: LSU ribosomal protein L16P [K02878]
- Veis_2300: LSU ribosomal protein L17P [K02879]
- Veis_2309: LSU ribosomal protein L18P [K02881]
- Veis_0827: LSU ribosomal protein L19P [K02884]
- Veis_3092: LSU ribosomal protein L20P [K02887]
- Veis_3917: LSU ribosomal protein L21P [K02888]
- Veis_1269: LSU ribosomal protein L22P [K02890]
- Veis_1266: LSU ribosomal protein L23P [K02892]
- Veis_2314: LSU ribosomal protein L24P [K02895]
- Veis_0950: LSU ribosomal protein L25P [K02897]
- Veis_3916: LSU ribosomal protein L27P [K02899]
- Veis_1757: LSU ribosomal protein L28P [K02902]
- Veis_1272: LSU ribosomal protein L29P [K02904]
- Veis_2307: LSU ribosomal protein L30P [K02907]
- Veis_4797: LSU ribosomal protein L31P [K02909]
- Veis_3254: LSU ribosomal protein L32P [K02911]
- Veis_1756: LSU ribosomal protein L33P [K02913]
- Veis_5015: LSU ribosomal protein L34P [K02914]
- Veis_3091: LSU ribosomal protein L35P [K02916]
- Veis_R0008: 16S ribosomal RNA [K01977]
- Veis_R0016: 16S ribosomal RNA [K01977]
- Veis_R0042: 16S ribosomal RNA [K01977]
- Veis_R0005: 23S ribosomal RNA [K01980]
- Veis_R0019: 23S ribosomal RNA [K01980]
- Veis_R0039: 23S ribosomal RNA [K01980]
- Veis_R0004: 5S ribosomal RNA [K01985]
- Veis_R0020: 5S ribosomal RNA [K01985]
- Veis_R0038: 5S ribosomal RNA [K01985]
